Organism: Baekduia soli BR7-21, genome GCF_007970665.1 (Actinomycetota); 7 of 10 orthologous groups of one pathway present.

- AcoB, Pyruvate/2-oxoglutarate/acetoin dehydrogenase complex, dehydrogenase (E1) component, beta subunit (COG0022; EC 1.2.4.1): FSW04_RS02340 (WP_146915840.1, 661 aa), FSW04_RS03595 (WP_146916345.1, 323 aa), FSW04_RS04645 (WP_228430885.1, 330 aa), FSW04_RS11345 (WP_146919283.1, 333 aa), FSW04_RS14860 (WP_146920581.1, 330 aa), FSW04_RS20515 (WP_146922088.1, 327 aa), FSW04_RS20565 (WP_146922095.1, 320 aa)
  N(6)-[(R)-lipoyl]-L-lysyl-[protein] + pyruvate + H(+) = N(6)-[(R)-S(8)-acetyldihydrolipoyl]-L-lysyl-[protein] + CO2
- AceF, Pyruvate/2-oxoglutarate dehydrogenase complex, dihydrolipoamide acyltransferase (E2) component (COG0508; EC 2.3.1.12): FSW04_RS04640 (WP_146916755.1, 382 aa), FSW04_RS05640 (WP_267128316.1, 955 aa), FSW04_RS07085 (WP_146917750.1, 433 aa), FSW04_RS10645 (WP_146919047.1, 437 aa), FSW04_RS11350 (WP_146919284.1, 79 aa), FSW04_RS11355 (WP_146919285.1, 240 aa), FSW04_RS14855 (WP_146920579.1, 421 aa), FSW04_RS20560 (WP_146922094.1, 406 aa), FSW04_RS26690 (WP_228430817.1, 240 aa)
  N(6)-[(R)-dihydrolipoyl]-L-lysyl-[protein] + acetyl-CoA = N(6)-[(R)-S(8)-acetyldihydrolipoyl]-L-lysyl-[protein] + CoA
- PorA, Pyruvate:ferredoxin oxidoreductase or related 2-oxoacid:ferredoxin oxidoreductase, alpha subunit (COG0674; EC 1.2.7.1): FSW04_RS16575 (WP_228430519.1, 612 aa)
  2 oxidized [2Fe-2S]-[ferredoxin] + pyruvate + CoA = 2 reduced [2Fe-2S]-[ferredoxin] + acetyl-CoA + CO2 + H(+)
- PorB, Pyruvate:ferredoxin oxidoreductase or related 2-oxoacid:ferredoxin oxidoreductase, beta subunit (COG1013; EC 1.2.7.1): FSW04_RS16580 (WP_146921220.1, 336 aa)
  2 oxidized [2Fe-2S]-[ferredoxin] + pyruvate + CoA = 2 reduced [2Fe-2S]-[ferredoxin] + acetyl-CoA + CO2 + H(+)
- PorG, Pyruvate:ferredoxin oxidoreductase or related 2-oxoacid:ferredoxin oxidoreductase, gamma subunit (COG1014; EC 1.2.7.1): FSW04_RS02235 (WP_146915800.1, 1173 aa), FSW04_RS08440 (WP_228431024.1, 1024 aa), FSW04_RS16575 (WP_228430519.1, 612 aa), FSW04_RS20585 (WP_228430613.1, 1107 aa)
  2 oxidized [2Fe-2S]-[ferredoxin] + pyruvate + CoA = 2 reduced [2Fe-2S]-[ferredoxin] + acetyl-CoA + CO2 + H(+)
- AcoA, TPP-dependent pyruvate or acetoin dehydrogenase subunit alpha (COG1071; EC 1.2.4.1): FSW04_RS02340 (WP_146915840.1, 661 aa), FSW04_RS03590 (WP_146916343.1, 337 aa), FSW04_RS04650 (WP_146916757.1, 329 aa), FSW04_RS11340 (WP_228431154.1, 324 aa), FSW04_RS14865 (WP_187368796.1, 323 aa), FSW04_RS20570 (WP_146922096.1, 348 aa), FSW04_RS26395 (WP_187368954.1, 246 aa)
  N(6)-[(R)-lipoyl]-L-lysyl-[protein] + pyruvate + H(+) = N(6)-[(R)-S(8)-acetyldihydrolipoyl]-L-lysyl-[protein] + CO2
- AceE, Pyruvate dehydrogenase complex, dehydrogenase (E1) component (COG2609; EC 1.2.4.1): FSW04_RS07080 (WP_146917747.1, 885 aa), FSW04_RS10640 (WP_146919045.1, 787 aa)
  N(6)-[(R)-lipoyl]-L-lysyl-[protein] + pyruvate + H(+) = N(6)-[(R)-S(8)-acetyldihydrolipoyl]-L-lysyl-[protein] + CO2
Not found in this genome: PorD (COG1144), PflD (COG1882), PDC1 (COG3961)

Pathway or system: Pyruvate oxidation.
